Organism: Parashewanella curva. Proteins placed by automatic annotation (unreviewed entries).

Sub-pathway: FAD from FMN
Step 1 of 1: FAD synthase (EC 2.7.7.2); riboflavin kinase (EC 2.7.1.26). Genes: D5018_01710 (A0A3L8Q350)
  FMN + ATP + H(+) = FAD + diphosphate [RHEA:17237]
  riboflavin + ATP = FMN + ADP + H(+) [RHEA:14357]

Pathway: FAD biosynthesis (cofactor biosynthesis) in Parashewanella curva.
